# Protein translocation > chloroplast > thylakoid membrane SRP insertion system

Organism: Marchantia polymorpha
Source: MapMan bin assignment (MapMan store resource 538)

Protein translocation > chloroplast > thylakoid membrane SRP insertion system > TIC-to-SRP handover factor (LTD) (1):
- mapoly0006s0110

Protein translocation > chloroplast > thylakoid membrane SRP insertion system > stromal sorting factor (STIC2) (1):
mapoly0031s0030

Protein translocation > chloroplast > thylakoid membrane SRP insertion system > SRP43-SRP54 transit complex (2):
mapoly0005s0040, mapoly0129s0002

Protein translocation > chloroplast > thylakoid membrane SRP insertion system > SRP receptor protein (cpFtsY) (1):
mapoly0097s0055

Protein translocation > chloroplast > thylakoid membrane SRP insertion system > membrane insertase (ALB3/ALB4) (1):
mapoly0015s0158

Identifier: 23.1.7
Parent bin: Protein translocation > chloroplast
Child terms with annotated genes: Protein translocation > chloroplast > thylakoid membrane SRP insertion system > TIC-to-SRP handover factor (LTD) (1); Protein translocation > chloroplast > thylakoid membrane SRP insertion system > stromal sorting factor (STIC2) (1); Protein translocation > chloroplast > thylakoid membrane SRP insertion system > SRP43-SRP54 transit complex (2); Protein translocation > chloroplast > thylakoid membrane SRP insertion system > SRP receptor protein (cpFtsY) (1); Protein translocation > chloroplast > thylakoid membrane SRP insertion system > membrane insertase (ALB3/ALB4) (1)
